A KEGG organism pathway
Organism: Novosphingobium humi (Prokaryotes > Bacteria > Alphaproteobacteria > Novosphingobium)
Derived from the reference map by orthology, which does not show that the pathway is active here.
Only part of this genome's gene assignments is listed here.

Genes:
ligA (PQ457_08880): NAD-dependent DNA ligase LigA [K01972; EC 6.5.1.2]
polA (PQ457_01670): DNA polymerase I [K02335; EC 2.7.7.7]
PQ457_10100: UvrD-helicase domain-containing protein [K03657; EC 5.6.2.4]
PQ457_10765: UvrD-helicase domain-containing protein [K03657; EC 5.6.2.4]
uvrA (PQ457_09005): excinuclease ABC subunit A [K03701]
uvrB (PQ457_13135): excinuclease ABC subunit B [K03702]
uvrC (PQ457_06985): excinuclease ABC subunit C [K03703]
mfd (PQ457_11960): transcription-repair coupling factor [K03723; EC 5.6.2.4]

Name of this pathway: Nucleotide excision repair - Novosphingobium humi
KEGG pathway nhum03420
Class: Genetic Information Processing > Replication and repair

Nucleotide excision repair (NER) is a mechanism to recognize and repair bulky DNA damage caused by compounds, environmental carcinogens, and exposure to UV-light. In humans hereditary defects in the NER pathway are linked to at least three diseases: xeroderma pigmentosum (XP), Cockayne syndrome (CS), and trichothiodystrophy (TTD). The repair of damaged DNA involves at least 30 polypeptides within two different sub-pathways of NER known as transcription-coupled repair (TCR-NER) and global genome repair (GGR-NER). TCR refers to the expedited repair of lesions located in the actively transcribed strand of genes by RNA polymerase II (RNAP II). In GGR-NER the first step of damage recognition involves XPC-hHR23B complex together with XPE complex (in prokaryotes, uvrAB complex). The following steps of GGR-NER and TCR-NER are similar.
